Organism: Tripterygium wilfordii
Source: MapMan bin assignment (PLAZA 5.0)

Genes assigned to this bin (1):
- TWI39G0119

MapMan bin: Coenzyme metabolism > tetrahydrofolate metabolism > gamma-glutamyl hydrolase (GGH)
Identifier: 7.5.8
Parent bin: Coenzyme metabolism > tetrahydrofolate metabolism
